Molybdopterin biosynthesis in Pacificibacter maritimus

Class: Cofactor biosynthesis. Proteins placed by automatic annotation (unreviewed entries).

Member: molybdopterin synthase (EC 2.8.1.12). Genes: EDD53_1987 (A0A3N4UMK5)
  2 [molybdopterin-synthase sulfur-carrier protein]-C-terminal-Gly-aminoethanethioate + cyclic pyranopterin phosphate + H2O = molybdopterin + 2 [molybdopterin-synthase sulfur-carrier protein]-C-terminal Gly-Gly + 2 H(+) [RHEA:26333]
Member: molybdopterin molybdotransferase (EC 2.10.1.1). Genes: EDD53_0307 (A0A3N4UL73)
  adenylyl-molybdopterin + molybdate = Mo-molybdopterin + AMP + H(+) [RHEA:35047]
Member: GTP 3',8-cyclase (EC 4.1.99.22). Genes: moaA (EDD53_0191, A0A3N4UM49)
  GTP + AH2 + S-adenosyl-L-methionine = (8S)-3',8-cyclo-7,8-dihydroguanosine 5'-triphosphate + 5'-deoxyadenosine + L-methionine + A + H(+) [RHEA:49576]
Member: cyclic pyranopterin monophosphate synthase (EC 4.6.1.17). Genes: moaC (EDD53_0308, A0A3N4VE28)
  (8S)-3',8-cyclo-7,8-dihydroguanosine 5'-triphosphate = cyclic pyranopterin phosphate + diphosphate [RHEA:49580]
Other members. Genes: EDD53_1974 (A0A3N4V024)
